Sulfur metabolism in Manihot esculenta

Organism: Manihot esculenta. PlantSEED functional roles with their genes and reactions; genes were assigned by protein similarity to curated Arabidopsis enzymes.

Adenylylsulfate kinase (EC 2.7.1.25)
  genes: cassava4.1_024107m
  ATP + APS <=> ADP + 3-phosphoadenylylsulfate + H+
Sulfate adenylyltransferase (EC 2.7.7.4)
  genes: cassava4.1_007160m, cassava4.1_022829m, cassava4.1_006547m, cassava4.1_006467m
  PPi + APS => ATP + Sulfate + H+
Sulfite oxidase (EC 1.8.3.1)
  genes: cassava4.1_016204m, cassava4.1_009228m
  H2O + O2 + Sulfite => H2O2 + Sulfate + H+
Adenylyl-sulfate reductase [glutathione] (EC 1.8.4.9)
  genes: cassava4.1_007228m, cassava4.1_007015m
  AMP + H+ + Sulfite + Oxidized glutathione <=> 2 GSH + APS
Ferredoxin--sulfite reductase (EC 1.8.7.1)
  genes: cassava4.1_003401m, cassava4.1_002872m
  3 H2O + H2S + 6 Oxidized-ferredoxins <=> 6 H+ + Sulfite + 6 Reduced-ferredoxins

Class: Cofactors; Other; other

MetaCyc pathways covered: sulfite oxidation IV; sulfate activation for sulfonation; assimilatory sulfate reduction II